Pyruvate fermentation to lactate in Anopheles dirus

Class: Fermentation. Proteins placed by automatic annotation (unreviewed entries).

Sub-pathway: (S)-lactate from pyruvate
Step 1 of 1: L-lactate dehydrogenase (EC 1.1.1.27). Genes: ADIR009230 (A0A182NNJ5)
  (S)-lactate + NAD(+) = pyruvate + NADH + H(+) [RHEA:23444]
